Organism: Zoogloeaceae bacteirum Par-f-2, genome GCA_003054515.1 (Betaproteobacteria); 15 of 15 orthologous groups of one pathway present.

- AccA, Acetyl-CoA carboxylase alpha subunit (COG0825; EC 6.4.1.2): C3497_02745 (AVZ78502.1, 322 aa)
  hydrogencarbonate + acetyl-CoA + ATP = malonyl-CoA + ADP + phosphate + H(+)
- AccB, Biotin carboxyl carrier protein (COG0511): C3497_12260 (AVZ80118.1, 149 aa)
- AccC, Biotin carboxylase (COG0439; EC 6.3.4.14): C3497_12265 (AVZ80119.1, 453 aa)
  N(6)-biotinyl-L-lysyl-[protein] + hydrogencarbonate + ATP = N(6)-carboxybiotinyl-L-lysyl-[protein] + ADP + phosphate + H(+)
- AccD, Acetyl-CoA carboxylase beta subunit (COG0777; EC 6.4.1.2): C3497_04100 (AVZ78720.1, 290 aa)
  hydrogencarbonate + acetyl-CoA + ATP = malonyl-CoA + ADP + phosphate + H(+)
- FabD, Malonyl CoA-acyl carrier protein transacylase (COG0331; EC 2.3.1.39): C3497_05460 (AVZ78943.1, 313 aa)
  holo-[ACP] + malonyl-CoA = malonyl-[ACP] + CoA
- FabH, 3-oxoacyl-[acyl-carrier-protein] synthase III (COG0332; EC 2.3.1.41;EC 2.3.1.180): C3497_05455 (AVZ78942.1, 321 aa)
  a fatty acyl-[ACP] + malonyl-[ACP] + H(+) = a 3-oxoacyl-[ACP] + holo-[ACP] + CO2; malonyl-[ACP] + acetyl-CoA + H(+) = 3-oxobutanoyl-[ACP] + CO2 + CoA
- FabG, 3-oxoacyl-[acyl-carrier-protein] reductase (COG1028; EC 1.1.1.100): C3497_03935 (AVZ78694.1, 246 aa), C3497_03940 (AVZ78695.1, 246 aa), C3497_05465 (AVZ78944.1, 252 aa), C3497_10035 (AVZ79736.1, 255 aa), C3497_14550 (AVZ80511.1, 260 aa), C3497_14580 (AVZ80515.1, 246 aa)
  a (3R)-hydroxyacyl-[ACP] + NADP(+) = a 3-oxoacyl-[ACP] + NADPH + H(+)
- FabA, 3-hydroxymyristoyl/3-hydroxydecanoyl-[acyl carrier protein] dehydratase (COG0764; EC 4.2.1.59): C3497_07320 (AVZ79264.1, 145 aa)
  a (3R)-hydroxyacyl-[ACP] = a (2E)-enoyl-[ACP] + H2O
- FabI, Enoyl-[acyl-carrier-protein] reductase (COG0623; EC 1.3.1.9): C3497_07440 (AVZ79287.1, 259 aa), C3497_07950 (AVZ79377.1, 263 aa)
  a 2,3-saturated acyl-[ACP] + NAD(+) = a (2E)-enoyl-[ACP] + NADH + H(+)
- FabB, 3-oxoacyl-[acyl-carrier-protein] synthase (COG0304; EC 2.3.1.41): C3497_05475 (AVZ78946.1, 412 aa)
  a fatty acyl-[ACP] + malonyl-[ACP] + H(+) = a 3-oxoacyl-[ACP] + holo-[ACP] + CO2
- PaaJ, Acetyl-CoA acetyltransferase (COG0183; EC 2.3.1.9): C3497_00160 (AVZ78052.1, 428 aa), C3497_00190 (AVZ78057.1, 399 aa), C3497_00840 (AVZ78174.1, 400 aa), C3497_01080 (AVZ78217.1, 396 aa), C3497_08480 (AVZ79469.1, 393 aa)
  2 acetyl-CoA = acetoacetyl-CoA + CoA
- FadB, 3-hydroxyacyl-CoA dehydrogenase (COG1250; EC 1.1.1.35): C3497_00170 (AVZ78054.1, 655 aa), C3497_00185 (AVZ78056.1, 793 aa), C3497_00795 (AVZ78165.1, 510 aa), C3497_03995 (AVZ78700.1, 284 aa)
  a (3S)-3-hydroxyacyl-CoA + NAD(+) = a 3-oxoacyl-CoA + NADH + H(+)
- CaiD, Enoyl-CoA hydratase/carnithine racemase (COG1024; EC 4.2.1.17;EC 4.2.1.149): C3497_00170 (AVZ78054.1, 655 aa), C3497_00185 (AVZ78056.1, 793 aa), C3497_00230 (AVZ78065.1, 266 aa), C3497_00625 (AVZ78132.1, 576 aa), C3497_00790 (AVZ78164.1, 274 aa), C3497_01105 (AVZ78222.1, 262 aa), C3497_01620 (AVZ78306.1, 259 aa), C3497_06600 (AVZ79138.1, 266 aa), C3497_08045 (AVZ79391.1, 258 aa), C3497_11505 (AVZ79996.1, 258 aa)
  (1) a 4-saturated-(3S)-3-hydroxyacyl-CoA = a (3E)-enoyl-CoA + H2O. (2) a (3S)-3-hydroxyacyl-CoA = a (2E)-enoyl-CoA + H2O; (R)-carnitinyl-CoA = crotonobetainyl-CoA + H2O
- CaiA, Acyl-CoA dehydrogenase (COG1960; EC 1.3.99.-): C3497_00155 (AVZ78051.1, 833 aa), C3497_01075 (AVZ78216.1, 390 aa), C3497_01085 (AVZ78218.1, 377 aa), C3497_01580 (AVZ78302.1, 393 aa), C3497_06685 (AVZ79154.1, 598 aa)
- AcpP, Acyl carrier protein (COG0236): C3497_05470 (AVZ78945.1, 79 aa), C3497_10355 (AVZ79793.1, 85 aa)

Pathway or system: Fatty acids biosynthesis.
